RNA biosynthesis > RNA polymerase II-dependent transcription > transcription initiation > basal transcription factor (TFIIb)
Chara braunii, MapMan bin assignment (PLAZA 5.0)

Identifier: 15.3.3.2
Parent bin: RNA biosynthesis > RNA polymerase II-dependent transcription > transcription initiation

Genes assigned to this bin (1):
- CBR_g39879
